Pathway: Nitrogen metabolism - Alkalihalobacillus sp. LMS39
KEGG pathway alkl00910
Organism: Alkalihalobacillus sp. LMS39 (Prokaryotes > Bacteria > Bacilli > Alkalihalobacillus)
Genes are placed on KEGG's reference pathway by orthology. The organism may not use every step.
Class: Metabolism > Energy metabolism

## Assimilatory nitrate reduction, nitrate => ammonia (module M00531, complete in this genome)
1. Nitrate <=> Nitrite. Nitrite + Acceptor + H2O <=> Nitrate + Reduced acceptor (R00798, EC 1.7.99.-). Catalysed by assimilatory nitrate reductase catalytic subunit: fdhF (MM271_18605), MM271_19150.
2. Nitrite => Ammonia. Ammonia + 2 H2O + 6 Oxidized ferredoxin <=> Nitrite + 6 Reduced ferredoxin + 6 H+ (R00790, EC 1.7.7.1). Catalysed by ferredoxin-nitrite reductase: MM271_10435. Alternatively: Ammonia + 3 NAD+ + 2 H2O <=> Nitrite + 3 NADH + 3 H+ (R00787, EC 1.7.1.4). Catalysed by nitrite reductase [NAD(P)H] small subunit: nirD (MM271_12375), nirD (MM271_19155); nitrite reductase [NAD(P)H] large subunit: nirB (MM271_12370), nirB (MM271_19160). Alternatively: Ammonia + 3 NADP+ + 2 H2O <=> Nitrite + 3 NADPH + 3 H+ (R00789, EC 1.7.1.4). Catalysed by nitrite reductase [NAD(P)H] small subunit: nirD; nitrite reductase [NAD(P)H] large subunit: nirB.

## Further reactions
- Ammonia => L-Glutamine. ATP + L-Glutamate + Ammonia <=> ADP + Orthophosphate + L-Glutamine (R00253, EC 6.3.1.2). Catalysed by glutamine synthetase: glnA (MM271_16190), glnA (MM271_23105).
- L-Glutamate <=> Ammonia. L-Glutamate + NADP+ + H2O <=> 2-Oxoglutarate + Ammonia + NADPH + H+ (R00248, EC 1.4.1.13, 1.4.1.4). Catalysed by glutamate dehydrogenase (NADP+): gdhA (MM271_10235); glutamate synthase (NADPH) large chain: MM271_05120, gltB (MM271_13465); glutamate synthase (NADPH) small chain: MM271_13460.
- L-Glutamine => L-Glutamate. 2 L-Glutamate + NADP+ <=> L-Glutamine + 2-Oxoglutarate + NADPH + H+ (R00114, EC 1.4.1.13). Catalysed by glutamate synthase (NADPH) large chain: MM271_05120, gltB; glutamate synthase (NADPH) small chain: MM271_13460.

## Other genes on the map
- MM271_04520: NarK/NasA family nitrate transporter [K02575]
- MM271_12365: NarK family nitrate/nitrite MFS transporter [K02575]

## Modules complete in this genome
- Assimilatory nitrate reduction, nitrate => ammonia (M00531)
